Cytokinins 9-N-glucoside biosynthesis

Organism: Pisum sativum
Source: Plant Reactome R-PSA-1119375; GO: cytokinin biosynthetic process (GO:0009691)

Inferred computationally, by protein orthology, from the curated rice pathway; names of forms and residue numbers follow that pathway's proteins.

Part of: Hormone signaling, transport, and metabolism

Steps (the source gives no order):

Reaction 1: trans-zeatin+UDP-D-glucose->trans-zeatin-9-N-glucoside+UDP
Equation: trans-zeatin + UDP-Glc -> trans-zeatin-9-N-glucoside + UDP
Takes place in: cytosol
Where:
  UDP-Glc = UDP-alpha-D-glucose(2-)
  trans-zeatin-9-N-glucoside = 9-(alpha-D-glucosyl)-trans-zeatin

Reaction 2: dihydrozeatin+UDP-D-glucose->dihydrozeatin-9-N-glucoside+UDP
Equation: dihydrozeatin + UDP-Glc -> dihydrozeatin-9-N-glucoside + UDP
Takes place in: cytosol
Where:
  dihydrozeatin-9-N-glucoside = 9-(alpha-D-glucosyl)dihydrozeatin

Reaction 3: isopentenyladenine+UDP-D-glucose->isopentenyladenine-9-N-glucoside+UDP
Equation: isopentenyladenine + UDP-Glc -> isopentenyladenine-9-N-glucoside + UDP
Takes place in: cytosol
Enzyme or catalyst: UDP glucosyltransferase, hexosyltransferase activity (EC 2.4.1)
Where:
  isopentenyladenine = N(6)-dimethylallyladenine
  isopentenyladenine-9-N-glucoside = 9-(alpha-D-glucosyl)-N(6)-isopentenyladenine
  UDP glucosyltransferase = any of Homologues of UDP-glucoronosyl and UDP-glucosyl transferase domain containing protein (LOC_OS07G13770.1), Psat2g133040
  Homologues of UDP-glucoronosyl and UDP-glucosyl transferase domain containing protein (LOC_OS07G13770.1) = any of Psat5g125760, Psat5g125720

Reaction 4: benzyladenine+UDP-D-glucose->benzyladenine-9-N-glucoside+UDP
Equation: benzyladenine + UDP-Glc -> benzyladenine-9-N-glucoside + UDP
Takes place in: cytosol
Where:
  benzyladenine = N-benzyladenine
  benzyladenine-9-N-glucoside = N-benzyl-9-(alpha-D-glucosyl)adenine

Reaction 5: kinetin+UDP-D-glucose->kinetin-9-N-glucoside+UDP
Equation: kinetin + UDP-Glc -> kinetin-9-N-glucoside + UDP
Takes place in: cytosol
Where:
  kinetin-9-N-glucoside = 9-(alpha-D-glucosyl)kinetin

Reaction 6: cis-zeatin+UDP-D-glucose->cis-zeatin-9-N-glucoside+UDP
Equation: cis-zeatin + UDP-Glc -> cis-zeatin-9-N-glucoside + UDP
Takes place in: cytosol
Where:
  cis-zeatin-9-N-glucoside = 9-(alpha-D-glucosyl)-cis-zeatin

Members (3): Psat2g133040, Psat5g125720, Psat5g125760